# One carbon pool by folate - Bradyrhizobium arachidis
KEGG pathway barh00670
Organism: Bradyrhizobium arachidis (Prokaryotes > Bacteria > Alphaproteobacteria > Bradyrhizobium)
Genes are placed on KEGG's reference pathway by orthology. The organism may not use every step.
Class: Metabolism > Metabolism of cofactors and vitamins

C1-unit interconversion, prokaryotes (module M00140, partly present):
Step 1: Tetrahydrofolate <=> 5,10-Methylenetetrahydrofolate. 5,10-Methylenetetrahydrofolate + Glycine + H2O <=> Tetrahydrofolate + L-Serine (R00945, EC 2.1.2.1). Catalysed by glycine hydroxymethyltransferase: glyA (WN72_28045).
Step 2: 5,10-Methylenetetrahydrofolate <=> 5,10-Methenyltetrahydrofolate. 5,10-Methylenetetrahydrofolate + NADP+ <=> 5,10-Methenyltetrahydrofolate + NADPH (R01220, EC 1.5.1.5). Catalysed by methylenetetrahydrofolate dehydrogenase (NADP+) / methenyltetrahydrofolate cyclohydrolase: WN72_01535, WN72_09770.
Step 3: 5,10-Methenyltetrahydrofolate <=> 10-Formyltetrahydrofolate. 5,10-Methenyltetrahydrofolate + H2O <=> 10-Formyltetrahydrofolate + H+ (R01655, EC 3.5.4.9). Catalysed by methylenetetrahydrofolate dehydrogenase (NADP+) / methenyltetrahydrofolate cyclohydrolase: WN72_01535, WN72_09770.
Step 4: 10-Formyltetrahydrofolate <=> Tetrahydrofolate. Reaction R00943. No gene is listed for this step.

Methionine degradation (module M00035, partly present):
Step 1: L-Methionine => S-Adenosyl-L-methionine. Orthophosphate + Diphosphate + S-Adenosyl-L-methionine <=> ATP + L-Methionine + H2O (R00177, EC 2.5.1.6). Catalysed by S-adenosylmethionine synthetase: WN72_33020.
Step 2: S-Adenosyl-L-methionine => S-Adenosyl-L-homocysteine. Reaction R04858. No gene is listed for this step.
Step 3: S-Adenosyl-L-homocysteine => L-Homocysteine. S-Adenosyl-L-homocysteine + H2O <=> Adenosine + L-Homocysteine (R00192, EC 3.13.2.1). Catalysed by adenosylhomocysteinase: WN72_33015.
Step 4: L-Serine + L-Homocysteine => L-Cystathionine. Reaction R01290. No gene is listed for this step.

Further reactions:
  5-Methyltetrahydrofolate <=> Tetrahydrofolate. 5-Methyltetrahydrofolate + L-Homocysteine <=> Tetrahydrofolate + L-Methionine (R00946, EC 2.1.1.13). Catalysed by 5-methyltetrahydrofolate--homocysteine methyltransferase: WN72_06150.
  Tetrahydrofolate <=> 5,10-Methylenetetrahydrofolate. [Protein]-S8-aminomethyldihydrolipoyllysine + Tetrahydrofolate <=> Dihydrolipoylprotein + 5,10-Methylenetetrahydrofolate + Ammonia (R04125, EC 2.1.2.10). Catalysed by glycine cleavage system T protein (aminomethyltransferase): WN72_32045.
  5,10-Methylenetetrahydrofolate <=> Dihydrofolate. dUMP + 5,10-Methylenetetrahydrofolate <=> Dihydrofolate + dTMP (R02101, EC 2.1.1.45). Catalysed by thymidylate synthase: WN72_37220.
  Dihydrofolate <=> Tetrahydrofolate. Tetrahydrofolate + NAD+ <=> Dihydrofolate + NADH + H+ (R00936, EC 1.5.1.3). Catalysed by dihydrofolate reductase: WN72_37210.
  Dihydrofolate <=> Tetrahydrofolate. Tetrahydrofolate + NADP+ <=> Dihydrofolate + NADPH + H+ (R00939, EC 1.5.1.3). Catalysed by dihydrofolate reductase: WN72_37210.
  5,10-Methylenetetrahydrofolate => 5-Methyltetrahydrofolate. 5-Methyltetrahydrofolate + NAD+ <=> 5,10-Methylenetetrahydrofolate + NADH + H+ (R07168, EC 1.5.1.54). Catalysed by methylenetetrahydrofolate reductase (NADH): metF (WN72_06155).
  5,10-Methenyltetrahydrofolate => Folinic acid. Folinic acid <=> 5,10-Methenyltetrahydrofolate + H2O (R02300, EC 2.1.2.10). Catalysed by glycine cleavage system T protein (aminomethyltransferase): WN72_32045.
  Folinic acid => 5,10-Methenyltetrahydrofolate. ATP + Folinic acid + H+ <=> ADP + Orthophosphate + 5,10-Methenyltetrahydrofolate (R02301, EC 6.3.3.2). Catalysed by 5-formyltetrahydrofolate cyclo-ligase: WN72_06770.
  5,10-Methenyltetrahydrofolate => Tetrahydrofolate. 5'-Phosphoribosylglycinamide + 5,10-Methenyltetrahydrofolate + H2O <=> 5'-Phosphoribosyl-N-formylglycinamide + Tetrahydrofolate (R04326, EC 2.1.2.2). Catalysed by phosphoribosylglycinamide formyltransferase 1: WN72_22300.
  10-Formyltetrahydrofolate => Tetrahydrofolate. 10-Formyltetrahydrofolate + H2O <=> Formate + Tetrahydrofolate (R00944, EC 3.5.1.10). Catalysed by formyltetrahydrofolate deformylase: purU (WN72_09780), purU (WN72_33070).
  10-Formyltetrahydrofolate <=> Tetrahydrofolate. 10-Formyltetrahydrofolate + 5'-Phosphoribosylglycinamide <=> Tetrahydrofolate + 5'-Phosphoribosyl-N-formylglycinamide (R04325, EC 2.1.2.2). Catalysed by phosphoribosylglycinamide formyltransferase 1: WN72_22300.
  10-Formyltetrahydrofolate <=> Tetrahydrofolate. 10-Formyltetrahydrofolate + 1-(5'-Phosphoribosyl)-5-amino-4-imidazolecarboxamide <=> Tetrahydrofolate + 1-(5'-Phosphoribosyl)-5-formamido-4-imidazolecarboxamide (R04560, EC 2.1.2.3). Catalysed by phosphoribosylaminoimidazolecarboxamide formyltransferase / IMP cyclohydrolase: purH (WN72_01370).
  Folate => Tetrahydrofolate. Tetrahydrofolate + 2 NAD+ <=> Folate + 2 NADH + 2 H+ (R00937, EC 1.5.1.3). Catalysed by dihydrofolate reductase: WN72_37210.
  Folate => Tetrahydrofolate. Tetrahydrofolate + 2 NADP+ <=> Folate + 2 NADPH + 2 H+ (R00940, EC 1.5.1.3). Catalysed by dihydrofolate reductase: WN72_37210.
  Folate <=> Dihydrofolate. Dihydrofolate + NAD+ <=> Folate + NADH + H+ (R02235, EC 1.5.1.3). Catalysed by dihydrofolate reductase: WN72_37210.
  Folate <=> Dihydrofolate. Dihydrofolate + NADP+ <=> Folate + NADPH + H+ (R02236, EC 1.5.1.3). Catalysed by dihydrofolate reductase: WN72_37210.

Other genes on the map:
  WN72_32060: glycine dehydrogenase (aminomethyl-transferring) [K00281; EC 1.4.4.2]
  WN72_02045: dihydrolipoyl dehydrogenase [K00382; EC 1.8.1.4]
  lpdA (WN72_26865): dihydrolipoyl dehydrogenase [K00382; EC 1.8.1.4]
  lpdA (WN72_40120): dihydrolipoyl dehydrogenase [K00382; EC 1.8.1.4]
  lpdA (WN72_44355): dihydrolipoyl dehydrogenase [K00382; EC 1.8.1.4]
  gcvH (WN72_32050): glycine cleavage system protein GcvH [K02437]

Modules complete in this genome:
  Tetrahydrofolate biosynthesis, GTP => THF (M00126)
  Glycine cleavage system (M00621)
